Clusters of the STRING functional association network
Organism: Cupriavidus basilensis

Two-component regulatory system, and 7TMR-DISM extracellular 2: AJG17495.1, AJG17512.1, AJG17711.1, AJG17712.1, AJG18087.1, AJG18088.1, AJG19236.1, AJG19237.1, AJG19312.1, AJG19313.1, AJG20108.1, AJG20109.1, AJG20198.1, AJG20199.1, AJG21413.1, AJG21414.1, AJG21424.1, AJG21425.1, AJG21643.1, AJG21821.1, AJG21822.1, AJG23338.1, AJG23581.1, AJG23582.1, AJG23705.1, AJG23706.1, AJG23827.1, AJG23828.1, AJG24664.1, AJG24665.1, AJG24674.1, AJG25042.1, AJG25043.1
Two-component regulatory system, and 7TMR-DISM extracellular 2: AJG17495.1, AJG17512.1, AJG17711.1, AJG17712.1, AJG18087.1, AJG18088.1, AJG19236.1, AJG19237.1, AJG20108.1, AJG20109.1, AJG20198.1, AJG20199.1, AJG21413.1, AJG21414.1, AJG21424.1, AJG21425.1, AJG21643.1, AJG21821.1, AJG21822.1, AJG23338.1, AJG23705.1, AJG23706.1, AJG23827.1, AJG23828.1, AJG24664.1, AJG24665.1, AJG24674.1
Transcriptional regulatory protein, C terminal, and Signal transduction histidine kinase, dimerisation/phosphoacceptor domain: AJG17495.1, AJG17512.1, AJG17711.1, AJG17712.1, AJG18087.1, AJG18088.1, AJG20108.1, AJG20109.1, AJG20198.1, AJG20199.1, AJG21413.1, AJG21414.1, AJG21424.1, AJG21425.1, AJG21643.1, AJG21821.1, AJG21822.1, AJG23338.1, AJG24664.1, AJG24665.1, AJG24674.1
Transcriptional regulatory protein, C terminal, and 7TMR-DISM extracellular 2: AJG17495.1, AJG17512.1, AJG17711.1, AJG17712.1, AJG21643.1, AJG21821.1, AJG21822.1, AJG23338.1, AJG24664.1, AJG24665.1
Mixed, incl. 7TMR-DISM extracellular 2, and Response regulator receiver domain: AJG17495.1, AJG17711.1, AJG17712.1, AJG24664.1, AJG24665.1
Putative sensory transducer protein YvaQ-like, ligand-binding sensor domain, and Transcriptional regulatory protein WalR-like: AJG17512.1, AJG21643.1, AJG21821.1, AJG21822.1, AJG23338.1
Transcriptional regulatory protein, C terminal, and Two-component sensor kinase N-terminal: AJG20108.1, AJG20109.1, AJG20198.1, AJG20199.1, AJG21413.1, AJG21414.1, AJG24674.1
Heavy metal sensor kinase, and Transcriptional regulatory protein PcoR, heavy metal response: AJG19236.1, AJG19237.1, AJG23705.1, AJG23706.1, AJG23827.1, AJG23828.1
Two-component regulatory system: AJG18094.1, AJG18095.1, AJG18992.1, AJG18993.1, AJG21498.1, AJG21499.1
Hpt domain, and Ion channel: AJG19358.1, AJG19843.1, AJG19846.1, AJG21904.1, AJG21905.1
P-type ion transporter activity, and Ion channel: kdpA, kdpB, kdpC, AJG17509.1, AJG17510.1
Mixed, incl. Signal transduction histidine kinase, DctB (C4-dicarboxylate transport system regulator), and Sigma-54 interaction domain, conserved site: AJG17759.1, AJG17760.1, AJG18231.1, AJG18232.1, AJG18886.1, AJG18887.1, AJG22651.1, AJG22652.1, AJG22670.1, AJG22671.1, AJG23803.1, AJG23811.1, AJG24486.1, AJG24487.1, AJG24505.1
Mixed, incl. Protein kinase domain, and Response regulator receiver domain: AJG22651.1, AJG22652.1, AJG23811.1, AJG24486.1, AJG24487.1
Signal transduction histidine kinase, DctB (C4-dicarboxylate transport system regulator), and Sigma-54 interaction domain, conserved site: AJG17759.1, AJG17760.1, AJG18231.1, AJG18232.1, AJG22670.1, AJG22671.1
Helix_turn_helix, Lux Regulon, and Histidine kinase: AJG17570.1, AJG17571.1, AJG17573.1, AJG18618.1, AJG19157.1, AJG19158.1, AJG19185.1, AJG19186.1, AJG19327.1, AJG19328.1, AJG19329.1, AJG19356.1, AJG19357.1, AJG19449.1, AJG19450.1, AJG19451.1, AJG19465.1, AJG19720.1, AJG19721.1, AJG19844.1, AJG19845.1, AJG20838.1, AJG21529.1, AJG21530.1, AJG22209.1, AJG22537.1, AJG22713.1, AJG23044.1, AJG23045.1, AJG23046.1, AJG24436.1, AJG24485.1, AJG24533.1, AJG24534.1, AJG24579.1
Helix_turn_helix, Lux Regulon, and Histidine kinase: AJG17570.1, AJG17571.1, AJG17573.1, AJG18618.1, AJG19157.1, AJG19158.1, AJG19185.1, AJG19186.1, AJG19327.1, AJG19328.1, AJG19329.1, AJG19356.1, AJG19357.1, AJG19449.1, AJG19450.1, AJG19451.1, AJG19465.1, AJG19720.1, AJG19721.1, AJG19844.1, AJG19845.1, AJG20838.1, AJG21529.1, AJG21530.1, AJG22713.1, AJG24436.1, AJG24533.1, AJG24534.1, AJG24579.1
Helix_turn_helix, Lux Regulon, and Histidine kinase: AJG17573.1, AJG18618.1, AJG19157.1, AJG19158.1, AJG19185.1, AJG19186.1, AJG19328.1, AJG19329.1, AJG19449.1, AJG19450.1, AJG19451.1, AJG19465.1, AJG19720.1, AJG19721.1, AJG19844.1, AJG19845.1, AJG20838.1, AJG21529.1, AJG21530.1, AJG22713.1, AJG24436.1, AJG24533.1, AJG24534.1, AJG24579.1
Histidine kinase, and Helix_turn_helix, Lux Regulon: AJG17573.1, AJG18618.1, AJG19157.1, AJG19158.1, AJG19185.1, AJG19186.1, AJG19328.1, AJG19329.1, AJG19449.1, AJG19450.1, AJG19720.1, AJG19721.1, AJG19845.1, AJG20838.1, AJG22713.1, AJG24436.1, AJG24533.1, AJG24534.1, AJG24579.1
Helix_turn_helix, Lux Regulon, and Histidine kinase: AJG17573.1, AJG18618.1, AJG19328.1, AJG19329.1, AJG19449.1, AJG19450.1, AJG19720.1, AJG19721.1, AJG19845.1, AJG20838.1, AJG24436.1, AJG24533.1, AJG24534.1, AJG24579.1
Histidine kinase, and Helix_turn_helix, Lux Regulon: AJG19720.1, AJG19721.1, AJG24436.1, AJG24533.1, AJG24534.1
Histidine kinase, and Helix_turn_helix, Lux Regulon: AJG17573.1, AJG18618.1, AJG19328.1, AJG19329.1, AJG20838.1, AJG24579.1
Mixed, incl. Steroid degradation, and Acyl-CoA dehydrogenase, C-terminal domain: AJG18067.1, AJG19421.1, AJG19900.1, AJG22645.1, AJG23888.1, AJG23890.1, AJG23891.1, AJG23892.1, AJG23900.1, AJG23901.1, AJG23906.1, AJG23907.1, AJG23908.1, AJG23909.1, AJG23911.1, AJG23912.1, AJG23913.1, AJG23914.1, AJG23915.1, AJG23916.1, AJG23917.1, AJG23918.1, AJG23919.1, AJG23921.1, AJG23922.1, AJG23923.1, AJG23924.1, AJG23925.1, AJG23926.1, AJG23927.1, AJG23928.1, AJG23929.1, AJG23931.1, AJG23932.1
NarX-like, N-terminal domain superfamily, and Helix_turn_helix, Lux Regulon: AJG19157.1, AJG19158.1, AJG19185.1, AJG19186.1, AJG22713.1
Mixed, incl. Steroid degradation, and Acyl-CoA dehydrogenase, C-terminal domain: AJG19421.1, AJG23888.1, AJG23890.1, AJG23891.1, AJG23892.1, AJG23900.1, AJG23906.1, AJG23907.1, AJG23908.1, AJG23909.1, AJG23911.1, AJG23912.1, AJG23913.1, AJG23914.1, AJG23915.1, AJG23916.1, AJG23917.1, AJG23918.1, AJG23919.1, AJG23921.1, AJG23922.1, AJG23923.1, AJG23924.1, AJG23926.1, AJG23927.1, AJG23932.1
Mixed, incl. Steroid degradation, and Acyl-CoA dehydrogenase, C-terminal domain: AJG23890.1, AJG23891.1, AJG23892.1, AJG23906.1, AJG23907.1, AJG23908.1, AJG23909.1, AJG23911.1, AJG23912.1, AJG23913.1, AJG23914.1, AJG23915.1, AJG23916.1, AJG23917.1, AJG23918.1, AJG23927.1, AJG23932.1
Mixed, incl. Regulation of nitrogen utilization, and Ammonium/urea transporter: AJG17771.1, AJG17772.1, AJG17841.1, AJG18302.1, glnE, glnD, AJG19958.1, ntrC, AJG20016.1, AJG20018.1, AJG21001.1, AJG21002.1, AJG21003.1, AJG21004.1, AJG21005.1, AJG23292.1
Mixed, incl. GlnD PII-uridylyltransferase, and Ammonium/urea transporter: AJG17771.1, AJG17772.1, glnE, glnD, ntrC, AJG20016.1, AJG20018.1
Mixed, incl. Acyl-CoA dehydrogenase, C-terminal domain, and Coenzyme A transferase: AJG23906.1, AJG23907.1, AJG23908.1, AJG23909.1, AJG23911.1, AJG23912.1, AJG23913.1, AJG23914.1, AJG23915.1, AJG23916.1, AJG23917.1
Mixed, incl. Denitrification pathway, and Cytochrome c assembly protein: AJG17841.1, AJG19958.1, AJG21001.1, AJG21002.1, AJG21003.1, AJG21004.1, AJG21005.1
Mixed, incl. MltA-interacting MipA, and Penicillin amidase: AJG20265.1, AJG20266.1, AJG20267.1, AJG20268.1, AJG20269.1
Coenzyme A transferase, and Caprolactam degradation: AJG23912.1, AJG23913.1, AJG23915.1, AJG23916.1, AJG23917.1
Mixed, incl. ApbE family, and PepSY domain: AJG18965.1, AJG18966.1, AJG18967.1, AJG18968.1, AJG18969.1, AJG18970.1
Mostly uncharacterized, incl. Fatty acid hydroxylase, and Negative regulation by symbiont of host apoptotic process: AJG18257.1, AJG18258.1, AJG18259.1, AJG18260.1, AJG18261.1, AJG18262.1, AJG18263.1, AJG18264.1, AJG18265.1, AJG18266.1, AJG18267.1, AJG18268.1, AJG18269.1, AJG18270.1, AJG18272.1, AJG18273.1, AJG18722.1, AJG19309.1, AJG19979.1, AJG20711.1, AJG20712.1, AJG20713.1, AJG20804.1, AJG21492.1, AJG21493.1, AJG21494.1, AJG21584.1, AJG21585.1, AJG21857.1, AJG22220.1, AJG22631.1, AJG23466.1, AJG23467.1, AJG23667.1, AJG24753.1, AJG24754.1, AJG24755.1, AJG24756.1, AJG24757.1, AJG24758.1, AJG24759.1, AJG24760.1, AJG24761.1, AJG24762.1, AJG24763.1, AJG24764.1, AJG24765.1, AJG24766.1
Mixed, incl. Negative regulation by symbiont of host apoptotic process, and Type II secretion system (T2SS), protein F: AJG18257.1, AJG18258.1, AJG18259.1, AJG18260.1, AJG18261.1, AJG18262.1, AJG18263.1, AJG18264.1, AJG18265.1, AJG18266.1, AJG18267.1, AJG18268.1, AJG18269.1, AJG18270.1, AJG18272.1, AJG18273.1, AJG20711.1, AJG20712.1, AJG20713.1, AJG20804.1, AJG21857.1, AJG22220.1, AJG24753.1, AJG24754.1, AJG24755.1, AJG24756.1, AJG24757.1, AJG24758.1, AJG24759.1, AJG24760.1, AJG24761.1, AJG24762.1, AJG24763.1, AJG24764.1, AJG24765.1
Mixed, incl. Negative regulation by symbiont of host apoptotic process, and Type II secretion system (T2SS), protein F: AJG18257.1, AJG18258.1, AJG18259.1, AJG18260.1, AJG18261.1, AJG18262.1, AJG18263.1, AJG18265.1, AJG18266.1, AJG18267.1, AJG18268.1, AJG18270.1, AJG24754.1, AJG24756.1, AJG24757.1, AJG24758.1, AJG24759.1, AJG24760.1, AJG24761.1, AJG24762.1, AJG24763.1, AJG24764.1, AJG24765.1
Mixed, incl. Negative regulation by symbiont of host apoptotic process, and Type II secretion system (T2SS), protein F: AJG18257.1, AJG18258.1, AJG18259.1, AJG18260.1, AJG18261.1, AJG18262.1, AJG18263.1, AJG18265.1, AJG18266.1, AJG18267.1, AJG18268.1, AJG18270.1
Mixed, incl. Negative regulation by symbiont of host apoptotic process, and Pilus assembly, Flp-type CpaB: AJG18260.1, AJG18261.1, AJG18262.1, AJG18263.1, AJG18265.1, AJG18266.1, AJG18268.1
Mixed, incl. Type II secretion system (T2SS), protein F, and Pilus assembly, Flp-type CpaB: AJG24754.1, AJG24756.1, AJG24757.1, AJG24758.1, AJG24759.1, AJG24760.1, AJG24761.1, AJG24762.1, AJG24763.1, AJG24764.1, AJG24765.1
Mixed, incl. Type II secretion system (T2SS), protein F, and Pilus assembly, Flp-type CpaB: AJG24757.1, AJG24758.1, AJG24759.1, AJG24760.1, AJG24761.1, AJG24762.1
Glycosyltransferase family 87, and Host cell: AJG18272.1, AJG18273.1, AJG20804.1, AJG21857.1, AJG22220.1
